RNA biosynthesis > organelle machinery > transcriptional regulation > transcription factor (mTERF)
Trifolium pratense, MapMan bin assignment (PLAZA 5.0)

Identifier: 15.6.2.2
Parent bin: RNA biosynthesis > organelle machinery > transcriptional regulation

Genes assigned to this bin (42):
TPR.G13261, TPR.G14097, TPR.G14098, TPR.G14101, TPR.G14154, TPR.G16444, TPR.G17910, TPR.G19396, TPR.G21108, TPR.G21350, TPR.G23013, TPR.G23917, TPR.G25261, TPR.G25266, TPR.G25272, TPR.G25289, TPR.G25626, TPR.G25663, TPR.G25820, TPR.G27337, TPR.G29113, TPR.G29391, TPR.G31217, TPR.G3209, TPR.G3212,
TPR.G33114, TPR.G33660, TPR.G33842, TPR.G34335, TPR.G35021, TPR.G35391, TPR.G35720, TPR.G36371, TPR.G36372, TPR.G38303, TPR.G39219, TPR.G39577, TPR.G3983, TPR.G5727, TPR.G5844, TPR.G88, TPR.G8829
